Organism: Davidia involucrata
Source: MapMan bin assignment (PLAZA 5.0)

Genes assigned to this bin (1):
- Dinv42294

MapMan bin: Chromatin organisation > post-translational histone modification > histone arginine methylation > histone methylase (PRMT1)
Identifier: 12.3.4.1
Parent bin: Chromatin organisation > post-translational histone modification > histone arginine methylation
